Cytoskeleton organisation > microfilament network > actin polymerisation > Arp2/3 actin polymerization initiation complex > component ArpC2
Salvia bowleyana, MapMan bin assignment (PLAZA 5.0)

Identifier: 20.2.2.1.4
Parent bin: Cytoskeleton organisation > microfilament network > actin polymerisation > Arp2/3 actin polymerization initiation complex

Genes assigned to this bin (3):
- SalBow3G4208
- SalBow4G2049
- SalBow4G2392
